Glycogen biosynthesis in Psychromicrobium lacuslunae

Class: Glycan biosynthesis. Proteins placed by automatic annotation (unreviewed entries).

Member: maltokinase (EC 2.7.1.175). Genes: glgB (UM93_16050, A0A0D4C1R2)
  D-maltose + ATP = alpha-maltose 1-phosphate + ADP + H(+) [RHEA:31915]
